Organism: Rothia aeria. Proteins placed by automatic annotation (unreviewed entries).

Sub-pathway: GMP from XMP (L-Gln route)
Step 1 of 1: GMP synthase (glutamine-hydrolyzing) (EC 6.3.5.2). Genes: guaA (RA11412_2497, A0A2Z5R2V5)
  XMP + L-glutamine + ATP + H2O = GMP + L-glutamate + AMP + diphosphate + 2 H(+) [RHEA:11680]

Pathway: GMP biosynthesis (purine metabolism) in Rothia aeria.
